Organism: Leptospira alexanderi serovar Manhao 3 str. L 60. Proteins placed by automatic annotation (unreviewed entries).

Sub-pathway: deamido-NAD(+) from nicotinate D-ribonucleotide
Step 1 of 1: nicotinate-nucleotide adenylyltransferase (EC 2.7.7.18). Genes: nadD (LEP1GSC062_2691, V6IBI2)
  nicotinate beta-D-ribonucleotide + ATP + H(+) = deamido-NAD(+) + diphosphate [RHEA:22860]

Sub-pathway: NAD(+) from deamido-NAD(+) (L-Gln route)
Step 1 of 1: NAD(+) synthase (glutamine-hydrolyzing) (EC 6.3.5.1). Genes: nadE (LEP1GSC062_1078, V6HZ84)
  deamido-NAD(+) + L-glutamine + ATP + H2O = L-glutamate + AMP + diphosphate + NAD(+) + H(+) [RHEA:24384]

Sub-pathway: iminoaspartate from L-aspartate (oxidase route)
Step 1 of 1: L-aspartate oxidase (EC 1.4.3.16). Genes: nadB (LEP1GSC062_3380, V6IDZ2)
  L-aspartate + O2 = iminosuccinate + H2O2 [RHEA:25876]

Sub-pathway: quinolinate from iminoaspartate
Step 1 of 1: quinolinate synthase (EC 2.5.1.72). Genes: nadA (LEP1GSC062_0471, V6I3W1)
  iminosuccinate + dihydroxyacetone phosphate = quinolinate + phosphate + 2 H2O + H(+) [RHEA:25888]

Not placed at a step:
Other members. Genes: nadC (LEP1GSC062_0668, V6IFS9)

Pathway: NAD(+) biosynthesis (cofactor biosynthesis) in Leptospira alexanderi serovar Manhao 3 str. L 60.
